Vitamin B6 metabolism - Aromatoleum bremense
KEGG pathway abre00750
Organism: Aromatoleum bremense (Prokaryotes > Bacteria > Betaproteobacteria > Aromatoleum)
Projected from a reference pathway through KEGG orthologs, so not all of it need apply to this organism.
Class: Metabolism > Metabolism of cofactors and vitamins

[Pyridoxal phosphate biosynthesis, erythrose-4P => pyridoxal-P (module M00124, partly present)]
Step 1: D-Erythrose 4-phosphate <=> 4-Phospho-D-erythronate. D-Erythrose 4-phosphate + NAD+ + H2O <=> 4-Phospho-D-erythronate + NADH + H+ (R01825, EC 1.2.1.72). Catalysed by D-erythrose 4-phosphate dehydrogenase: pbN1_40410.
Step 2: 4-Phospho-D-erythronate <=> 2-Oxo-3-hydroxy-4-phosphobutanoate. Reaction R04210. No gene is listed for this step.
Step 3: 2-Oxo-3-hydroxy-4-phosphobutanoate <=> O-Phospho-4-hydroxy-L-threonine. O-Phospho-4-hydroxy-L-threonine + 2-Oxoglutarate <=> 2-Oxo-3-hydroxy-4-phosphobutanoate + L-Glutamate (R05085, EC 2.6.1.52). Catalysed by phosphoserine aminotransferase: serC1 (pbN1_12640), serC2 (pbN1_29450).
Step 4: O-Phospho-4-hydroxy-L-threonine => 2-Amino-3-oxo-4-phosphonooxybutyrate. O-Phospho-4-hydroxy-L-threonine + NAD+ <=> 2-Amino-3-oxo-4-phosphonooxybutyrate + NADH + H+ (R05681, EC 1.1.1.262). Catalysed by 4-hydroxythreonine-4-phosphate dehydrogenase: pdxA (pbN1_10310).
Step 5: 2-Amino-3-oxo-4-phosphonooxybutyrate => 3-Amino-2-oxopropyl phosphate. 2-Amino-3-oxo-4-phosphonooxybutyrate <=> 3-Amino-2-oxopropyl phosphate + CO2 (R07406, EC 1.1.1.262). Catalysed by 4-hydroxythreonine-4-phosphate dehydrogenase: pdxA.
Step 6: 3-Amino-2-oxopropyl phosphate => Pyridoxine phosphate. 3-Amino-2-oxopropyl phosphate + 1-Deoxy-D-xylulose 5-phosphate <=> Pyridoxine phosphate + Orthophosphate + 2 H2O (R05838, EC 2.6.99.2). Catalysed by pyridoxine 5-phosphate synthase: pdxJ (pbN1_03010).
Step 7: Pyridoxine phosphate => Pyridoxal phosphate. Reaction R00278. No gene is listed for this step.

[Further reactions]
- O-Phospho-4-hydroxy-L-threonine => 4-Hydroxy-L-threonine. O-Phospho-4-hydroxy-L-threonine + H2O <=> 4-Hydroxy-L-threonine + Orthophosphate (R05086, EC 4.2.3.1). Catalysed by threonine synthase: thrC (pbN1_06000).
